A KEGG organism pathway
Organism: Acinonyx jubatus (cheetah) (Eukaryotes > Animals > Mammals > Carnivora)
The steps and any description are KEGG's general ones. This genome's genes are matched to them by orthology.

Reaction sequence 1
(1) D-Galactose <=> alpha-D-Galactose (R10619, EC 5.1.3.3). Catalysed by aldose 1-epimerase: GALM (106978980).
(2) alpha-D-Galactose => alpha-D-Galactose 1-phosphate. ATP + alpha-D-Galactose <=> ADP + alpha-D-Galactose 1-phosphate (R01092, EC 2.7.1.6). Catalysed by galactokinase: GALK1 (106987746).
(3) alpha-D-Galactose 1-phosphate + UDP-glucose <=> UDP-alpha-D-galactose + D-Glucose 1-phosphate. UDP-glucose + alpha-D-Galactose 1-phosphate <=> D-Glucose 1-phosphate + UDP-alpha-D-galactose (R00955, EC 2.7.7.12). Catalysed by UDPglucose--hexose-1-phosphate uridylyltransferase: GALT (106975706).
(4) UDP-alpha-D-galactose <=> UDP-glucose. UDP-glucose <=> UDP-alpha-D-galactose (R00291, EC 5.1.3.2). Catalysed by UDP-glucose 4-epimerase: GALE (106977640).

Further reactions
- D-Galactose <=> Galactitol. D-Galactose + NADH + H+ <=> Galactitol + NAD+ (R01093, EC 1.1.1.21). Catalysed by aldehyde reductase: AKR1B1 (106975707).
- D-Tagatose 6-phosphate <=> D-Tagatose 1,6-bisphosphate. D-Tagatose 6-phosphate + ATP <=> D-Tagatose 1,6-bisphosphate + ADP (R03236, EC 2.7.1.11). Catalysed by 6-phosphofructokinase 1: PFKM (106969302), PFKP (106977731), PFKL (106985660).
- D-Tagatose 6-phosphate <=> D-Tagatose 1,6-bisphosphate. CTP + D-Tagatose 6-phosphate <=> CDP + D-Tagatose 1,6-bisphosphate (R03237, EC 2.7.1.11). Catalysed by 6-phosphofructokinase 1: PFKM, PFKP, PFKL.
- D-Tagatose 6-phosphate <=> D-Tagatose 1,6-bisphosphate. UTP + D-Tagatose 6-phosphate <=> UDP + D-Tagatose 1,6-bisphosphate (R03238, EC 2.7.1.11). Catalysed by 6-phosphofructokinase 1: PFKM, PFKP, PFKL.
- D-Tagatose 6-phosphate <=> D-Tagatose 1,6-bisphosphate. ITP + D-Tagatose 6-phosphate <=> IDP + D-Tagatose 1,6-bisphosphate (R03239, EC 2.7.1.11). Catalysed by 6-phosphofructokinase 1: PFKM, PFKP, PFKL.
- D-Galactose <=> Galactitol. D-Galactose + NADPH + H+ <=> Galactitol + NADP+ (R01095, EC 1.1.1.21). Catalysed by aldehyde reductase: AKR1B1.
- UDP-alpha-D-galactose => Lactose. UDP-alpha-D-galactose + D-Glucose <=> UDP + Lactose (R00503, EC 2.4.1.22). Catalysed by alpha-lactalbumin: LALBA (106969361); beta-1,4-galactosyltransferase 1: B4GALT1 (106976144); beta-1,4-galactosyltransferase 2: B4GALT2 (106970225).
- Lactose => alpha-D-Glucose + D-Galactose. Lactose + H2O <=> alpha-D-Glucose + D-Galactose (R01678, EC 3.2.1.108, 3.2.1.23). Catalysed by lactase-phlorizin hydrolase: LCT (106969449); beta-galactosidase: GLB1 (106988806).
- alpha-D-Glucose <=> alpha-D-Glucose 6-phosphate. ATP + alpha-D-Glucose <=> ADP + alpha-D-Glucose 6-phosphate (R01786, EC 2.7.1.1, 2.7.1.2). Catalysed by hexokinase: HKDC1 (106967150), HK1 (106967151), HK2 (106972962), HK3 (106975401); glucokinase: GCK (106968236).
- alpha-D-Glucose 6-phosphate <=> alpha-D-Glucose. alpha-D-Glucose 6-phosphate + H2O <=> alpha-D-Glucose + Orthophosphate (R01788, EC 3.1.3.9). Catalysed by glucose-6-phosphatase: G6PC2 (106970303), G6PC1 (106972623), G6PC3 (106974277).
- alpha-D-Galactosyl-(1->3)-1D-myo-inositol <=> D-Galactose + myo-Inositol. alpha-D-Galactosyl-(1->3)-1D-myo-inositol + H2O <=> myo-Inositol + D-Galactose (R01194, EC 3.2.1.22). Catalysed by alpha-galactosidase: GLA (106984237).
- Raffinose => Sucrose. Raffinose + H2O <=> D-Galactose + Sucrose (R01103, EC 3.2.1.22). Catalysed by alpha-galactosidase: GLA.
- Sucrose => D-Glucose + D-Fructose. Sucrose + H2O <=> D-Fructose + D-Glucose (R00801, EC 3.2.1.10, 3.2.1.20, 3.2.1.48). Catalysed by sucrase-isomaltase: SI (106987454); maltase-glucoamylase: MGAM2 (106970401), MGAM (106970446); lysosomal alpha-glucosidase: GAA (106981879); neutral alpha-glucosidase C: GANC (106968508).
- Melibiose => D-Galactose + D-Glucose. Melibiose + H2O <=> D-Galactose + D-Glucose (R01101, EC 3.2.1.22). Catalysed by alpha-galactosidase: GLA.
- Stachyose => D-Galactose + Raffinose. Stachyose + H2O <=> Raffinose + D-Galactose (R03634, EC 3.2.1.22). Catalysed by alpha-galactosidase: GLA.
- D-Gal alpha 1->6D-Gal alpha 1->6D-Glucose => Melibiose + D-Galactose. D-Gal alpha 1->6D-Gal alpha 1->6D-Glucose + H2O <=> D-Galactose + Melibiose (R05549, EC 3.2.1.22). Catalysed by alpha-galactosidase: GLA.
- D-Glucose 1-phosphate <=> UDP-glucose. UTP + D-Glucose 1-phosphate <=> Diphosphate + UDP-glucose (R00289, EC 2.7.7.9). Catalysed by UTP--glucose-1-phosphate uridylyltransferase: UGP2 (106973481).
- D-Glucose 1-phosphate <=> alpha-D-Glucose 6-phosphate (R00959, EC 5.4.2.2). Catalysed by phosphoglucomutase: PGM1 (106980788); phosphoglucomutase / phosphopentomutase: PGM2 (106979168).
- 3-beta-D-Galactosyl-sn-glycerol <=> Glycerol + D-Galactose. 3-beta-D-Galactosyl-sn-glycerol + H2O <=> D-Galactose + Glycerol (R01104, EC 3.2.1.22). Catalysed by alpha-galactosidase: GLA.
- Epimelibiose <=> D-Mannose + D-Galactose. Epimelibiose + H2O <=> D-Mannose + D-Galactose (R01329, EC 3.2.1.22). Catalysed by alpha-galactosidase: GLA.
- Melibiitol <=> D-Sorbitol + D-Galactose. Melibiitol + H2O <=> D-Sorbitol + D-Galactose (R02926, EC 3.2.1.22). Catalysed by alpha-galactosidase: GLA.

This pathway is Galactose metabolism - Acinonyx jubatus (cheetah).
KEGG pathway aju00052
Class: Metabolism > Carbohydrate metabolism

Modules complete in this genome
- Galactose degradation, Leloir pathway, galactose => alpha-D-glucose-1P (M00632)
- UDP-Gal biosynthesis, Gal => UDP-Gal (M00554)
